Nucleotide metabolism > pyrimidines > de novo biosynthesis > dihydroorotase (PYR4)
Chenopodium quinoa, MapMan bin assignment (MapMan store resource 546)

Identifier: 6.2.1.3
Parent bin: Nucleotide metabolism > pyrimidines > de novo biosynthesis

Genes assigned to this bin (4):
aur62011723-ra, aur62011776-ra, aur62012902-ra, aur62024621-ra
